2-oxoglutarate decarboxylation to succinyl-CoA

Organism: Vitis vinifera
Source: GrapeCyc enzyme list, placed on PMN pathways by enzyme name (computationally predicted pathway/genome database)

Identifier: PWY-5084
Synonyms: 2-oxoglutarate dehydrogenase complex; 2-ketoglutarate dehydrogenase complex; 2-oxoglutarate dehydrogenase system; 2-ketoglutarate dehydrogenase system; α-ketoglutarate dehydrogenase system
Pathway class: Respiration
Evidence in the reference record: experimental

Summary (from the reference record of this pathway):
General Information: 2-oxo acid dehydrogenase complexes convert 2-oxo acids to the corresponding acyl-CoA derivatives and produce NADH and CO2 in an irreversible reaction. Five members of this family are known at present, including the pyruvate decarboxylase complex (PDHC, see pyruvate decarboxylation to acetyl CoA), the α-ketoglutarate dehydrogenase complex (OGDHC; this pathway) and the glycine decarboxylase complex (GDHC; see photorespiration). They all function at strategic points in (usually aerobic) catabolic pathways and are subject to stringent control [PMID 9655933]. With the exception of GDHC, the 2-oxo acid dehydrogenase complexes share a common structure. They consist of three main components, namely a 2-oxo acid dehydrogenase (E1), a dihydrolipoamide acyltransferase (E2), and dihydrolipoamide dehydrogenase (E3). In mitochondria, the E1 component is a heterodimer composed of two subunits. E1, which contains a thiamin diphosphate cofactor, catalyzes the binding of the 2-oxo acid to the lipoyl group of E2, which then transfers an acyl group (the nature of the acyl group depends on the particular enzyme) to coenzyme A, forming an acyl-CoA, while reducing the lipoyl group to dihydrolipoyl. E3 then transfers the protons to NAD+, forming NADH and restoring the dihydrolipoyllysine group back to lipoyllysine. The pathway illustrated here presents the reactions catalyzed by the α-ketoglutarate dehydrogenase complex, a key enzyme of the TCA cycle II (plants and fungi). These reactions are summarized by the general reaction 2-oxoglutarate + coenzyme A + NAD+ → succinyl-CoA + CO2 + NADH.

Reactions in order:
1. 2-oxoglutarate + a [2-oxoglutarate dehydrogenase E2 protein] N6-lipoyl-L-lysine + H+ => a [2-oxoglutarate dehydrogenase E2 protein] N6-S-succinyldihydrolipoyl-L-lysine + CO2 (EC 1.2.4.2; 2OXOGLUTDECARB-RXN)
   enzyme: 2-oxoglutarate decarboxylase, encoded by Vitvi13g04079
   follows step 3
2. coenzyme A + a [2-oxoglutarate dehydrogenase E2 protein] N6-S-succinyldihydrolipoyl-L-lysine => succinyl-CoA + a [2-oxoglutarate dehydrogenase E2 protein] N6-dihydrolipoyl-L-lysine (EC 2.3.1.61; RXN0-1147)
   enzyme: dihydrolipoyltranssuccinylase, encoded by Vitvi10g00073, Vitvi19g00521
3. a [2-oxoglutarate dehydrogenase E2 protein] N6-dihydrolipoyl-L-lysine + NAD+ => a [2-oxoglutarate dehydrogenase E2 protein] N6-lipoyl-L-lysine + NADH + H+ (EC 1.8.1.4; RXN-7716)
   no enzyme is linked to this step in the database

Genes (3): Vitvi13g04079, Vitvi10g00073, Vitvi19g00521
